Urate degradation in Mesorhizobium hawassense

Class: Purine metabolism. Proteins placed by automatic annotation (unreviewed entries).

Other members. Genes: DPM33_08790 (A0A330I2V9)
